One subsystem of KBase model GCF_000015945.1, a genome-scale metabolic model of Staphylothermus marinus F1: 4 reactions and 1 gene.
The model file names no subsystems; reactions are grouped by the subsystem or pathway that their identifiers have in BiGG, VMH, KEGG or MetaCyc, so a group may be only a fragment of its pathway.

reaction | equation | compartment | EC | gene rule | PMID
(R)-Glycerate:NAD+ oxidoreductase | NAD + Glycerate ⇌ NADH + H+ + Tartronate semialdehyde | cytosol | 1.1.1.60 | SMAR_RS01220 | -
(R)-Glycerate:NADP+ oxidoreductase | NADP + Glycerate ⇌ NADPH + H+ + Tartronate semialdehyde | cytosol | 1.1.1.60 | SMAR_RS01220 | -
glycine synthase | NADH + CO2 + NH3 + 5-10-Methylenetetrahydrofolate → NAD + Glycine + Tetrahydrofolate | cytosol | 1.4.4.2, 1.8.1.4, 2.1.2.10 | - | -
isocitrate glyoxylate-lyase (succinate-forming) | Isocitrate → Succinate + Glyoxalate | cytosol | 4.1.3.1 | - | -

Subsystem: Glyoxylate and dicarboxylate metabolism